A KEGG organism pathway
Organism: Strongylocentrotus purpuratus (purple sea urchin) (Eukaryotes > Animals > other Deuterostomes > Echinoderms)
Derived from the reference map by orthology, which does not show that the pathway is active here.

Reaction sequence 1
1) Glycine => 5-Aminolevulinate. Succinyl-CoA + Glycine <=> 5-Aminolevulinate + CoA + CO2 (R00830, EC 2.3.1.37). Catalysed by 5-aminolevulinate synthase: 588142.
2) 5-Aminolevulinate => Porphobilinogen. 2 5-Aminolevulinate <=> Porphobilinogen + 2 H2O (R00036, EC 4.2.1.24). Catalysed by porphobilinogen synthase: alad (577020).
3) Porphobilinogen => Hydroxymethylbilane. 4 Porphobilinogen + H2O <=> Hydroxymethylbilane + 4 Ammonia (R00084, EC 2.5.1.61). Catalysed by hydroxymethylbilane synthase: hmbs (575537).
4) Hydroxymethylbilane => Uroporphyrinogen III. Hydroxymethylbilane <=> Uroporphyrinogen III + H2O (R03165, EC 4.2.1.75). Catalysed by uroporphyrinogen-III synthase: 115918631, 586365.
5) Uroporphyrinogen III => Coproporphyrinogen III. Uroporphyrinogen III <=> Coproporphyrinogen III + 4 CO2 (R03197, EC 4.1.1.37). Catalysed by uroporphyrinogen decarboxylase: urod (579081).
6) Coproporphyrinogen III => Protoporphyrinogen IX. Coproporphyrinogen III + Oxygen <=> Protoporphyrinogen IX + 2 CO2 + 2 H2O (R03220, EC 1.3.3.3). Catalysed by coproporphyrinogen III oxidase: cpox (580851).
7) Protoporphyrinogen IX => Protoporphyrin. Protoporphyrinogen IX + 3 Oxygen <=> Protoporphyrin + 3 Hydrogen peroxide (R03222, EC 1.3.3.4). Catalysed by protoporphyrinogen/coproporphyrinogen III oxidase: ppox (577339).
8) Protoporphyrin => Heme. Protoporphyrin + Fe2+ <=> Heme + 2 H+ (R00310, EC 4.98.1.1). Catalysed by protoporphyrin/coproporphyrin ferrochelatase: fech (582724).

Reaction sequence 2 (genes listed for only part of it)
1) L-Glutamyl-tRNA(Glu) => (S)-4-Amino-5-oxopentanoate. Reaction R04109. No gene is listed for this step.
2) (S)-4-Amino-5-oxopentanoate => 5-Aminolevulinate. Reaction R02272. No gene is listed for this step.
3) 5-Aminolevulinate => Porphobilinogen. Reaction R00036 (alad), as in step 2 of reaction sequence 1.
4) Porphobilinogen => Hydroxymethylbilane. Reaction R00084 (hmbs), as in step 3 of reaction sequence 1.
5) Hydroxymethylbilane => Uroporphyrinogen III. Reaction R03165 (115918631, 586365), as in step 4 of reaction sequence 1.
6) Uroporphyrinogen III => Coproporphyrinogen III. Reaction R03197 (urod), as in step 5 of reaction sequence 1.
7) Coproporphyrinogen III => Coproporphyrin III. Coproporphyrinogen III + 3 Oxygen <=> Coproporphyrin III + 3 Hydrogen peroxide (R04178, EC 1.3.3.15). Catalysed by protoporphyrinogen/coproporphyrinogen III oxidase: ppox.
8) Coproporphyrin III => Fe-coproporphyrin III. Fe-coproporphyrin III + 2 H+ <=> Coproporphyrin III + Fe2+ (R11329, EC 4.99.1.9). Catalysed by protoporphyrin/coproporphyrin ferrochelatase: fech.
9) Fe-coproporphyrin III => Heme. Reaction R11522. No gene is listed for this step.

Further reactions
* L-Glutamate => L-Glutamyl-tRNA(Glu). tRNA(Glu) + L-Glutamate + ATP <=> L-Glutamyl-tRNA(Glu) + Diphosphate + AMP (R05578, EC 6.1.1.17). Catalysed by glutamyl-tRNA synthetase: ears2 (583633); bifunctional glutamyl/prolyl-tRNA synthetase: 115929473, 581596.
* Cob(II)yrinate a,c diamide => Adenosyl cobyrinate a,c diamide. 2 ATP + 2 Cob(II)yrinate a,c diamide + [Reduced NADPH---hemoprotein reductase] <=> 2 Triphosphate + 2 Adenosyl cobyrinate a,c diamide + [Oxidized NADPH---hemoprotein reductase] (R12184, EC 2.5.1.17). Catalysed by cob(I)alamin adenosyltransferase: mmab (579282).
* Cob(I)yrinate a,c diamide => Adenosyl cobyrinate a,c diamide. Cob(I)yrinate a,c diamide + ATP <=> Adenosyl cobyrinate a,c diamide + Triphosphate (R05220, EC 2.5.1.17). Catalysed by cob(I)alamin adenosyltransferase: mmab.
* Uroporphyrinogen I => Coproporphyrinogen I. Uroporphyrinogen I <=> Coproporphyrinogen I + 4 CO2 (R04972, EC 4.1.1.37). Catalysed by uroporphyrinogen decarboxylase: urod.
* Fe2+ => Fe3+. Oxygen + 4 Fe2+ + 4 H+ <=> 4 Fe3+ + 2 H2O (R00078, EC 1.16.3.1). Catalysed by ferritin heavy chain: 100892337; hephaestin: 100892847, 762518; frataxin: 594679.
* Bilirubin => Bilirubin beta-diglucuronide. 2 UDP-glucuronate + Bilirubin <=> 2 UDP + Bilirubin beta-diglucuronide (R02389, EC 2.4.1.17). Catalysed by glucuronosyltransferase: 100888011, 100888948, 100889303, 100892045, 100892570, 100893231, 100893272, 100893671, 105439455, 105443756, 105444322, 105444861, 115917912, 115918426, 115918951, 115919873, 115920758, 115922271, 115924776, 115925289, 115926435, 115926442, 115926443, 115926445, 115926714, 115928711, 575220, 575738, 578573, 578623, 578628, 578924, 580284, 580789, 580846, 581741, 581792, 581841, 581857, 581862, 582057, 582390, 582456, 582820, 582989, 584438, 585947, 586804, 586865, 589187, 589827, 591053, 591823, 592078, 592305, 592931, 592958, 593427, 593640, 755955, 764059.
* Bilirubin beta-diglucuronide => D-Urobilinogen. Bilirubin beta-diglucuronide + 2 H2O + 3 Reduced acceptor <=> D-Urobilinogen + 2 D-Glucuronate + 3 Acceptor (R04979, EC 3.2.1.31). Catalysed by beta-glucuronidase: gusb (575689).
* Heme => Cytochrome c. Cytochrome c <=> Apocytochrome c + Heme (R02480, EC 4.4.1.17). Catalysed by cytochrome c heme-lyase: hccs (583826).
* Heme => Heme O. Heme + H2O + trans,trans-Farnesyl diphosphate <=> Heme O + Diphosphate (R07411, EC 2.5.1.141). Catalysed by heme o synthase: cox10 (580927).
* Heme O => Heme A. Heme O + H2O + 2 Acceptor <=> Heme A + 2 Reduced acceptor (R07412, EC 1.17.99.9). Catalysed by heme a synthase: cox15 (575210).
* Cob(I)alamin => Cobamide coenzyme. ATP + Cob(I)alamin <=> Triphosphate + Cobamide coenzyme (R01492, EC 2.5.1.17). Catalysed by cob(I)alamin adenosyltransferase: mmab.
* Cobinamide => Adenosyl cobinamide. ATP + Cobinamide <=> Triphosphate + Adenosyl cobinamide (R07268, EC 2.5.1.17). Catalysed by cob(I)alamin adenosyltransferase: mmab.

Compounds on the reference map, across all species
L-Glutamate; Heme; Glycine; L-Threonine; Cobamide coenzyme; 5-Aminolevulinate; Bilirubin; Biliverdin; Cytochrome c; Cob(II)alamin; Siroheme; Cob(I)alamin; Porphobilinogen; Aquacob(III)alamin; Hydroxymethylbilane; Uroporphyrinogen III; Protoporphyrinogen IX; Hemoglobin; Chlorophyllide; Protoporphyrin; Precorrin 2; Uroporphyrin III; 4,5-Dioxopentanoate; Cyanocobalamin; Protochlorophyllide; L-Glutamyl-tRNA(Glu); Transferrin[Fe(II)]2; Dimethylbenzimidazole; Transferrin[Fe(III)]2; (R)-1-Aminopropan-2-ol; Coproporphyrinogen III; Aminoimidazole ribotide; Magnesium protoporphyrin; (S)-4-Amino-5-oxopentanoate; D-1-Aminopropan-2-ol O-phosphate; Magnesium protoporphyrin monomethyl ester; N1-(5-Phospho-alpha-D-ribosyl)-5,6-dimethylbenzimidazole; Chlorophyll a; Chlorophyll b; Uroporphyrinogen I; Uroporphyrin I; Coproporphyrinogen I; Coproporphyrin I; Coproporphyrin III; Precorrin 3A; Cobyrinate; Cobinamide; alpha-Ribazole; Coenzyme F430; Sirohydrochlorin; Apoferritin; Apotransferrin; Oxyhemoglobin; Myoglobin; Cytochrome a; Catalase; Peroxidase; (3Z)-Phycocyanobilin; Bilirubin beta-diglucuronide; L-Urobilinogen; I-Urobilinogen; D-Urobilinogen; L-Urobilin; Urobilin; D-Urobilin; Pheophytin a; Bacteriopheophytin; (3Z)-Phycoerythrobilin; (3Z)-Phytochromobilin; Precorrin 6Y; Precorrin 6X; Hydrogenobyrinate; Precorrin 3B; Precorrin 4; Precorrin 8X; Precorrin 5; Hydrogenobyrinate a,c diamide; Cob(II)yrinate a,c diamide; Cob(I)yrinate a,c diamide; Adenosyl cobyrinate a,c diamide; Adenosyl cobyrinate hexaamide; Adenosyl cobinamide; Adenosyl cobinamide phosphate; Adenosine-GDP-cobinamide; Bacteriochlorophyll a; Bacteriochlorophyll b; Cobalt-sirohydrochlorin; Cobalt-precorrin 4; Cobalt-precorrin 6; Cobalt-dihydro-precorrin 6; Cobalt-precorrin 8; 15,16-Dihydrobiliverdin; 13(1)-Hydroxy-magnesium-protoporphyrin IX 13-monomethyl ester; 13(1)-Oxo-magnesium-protoporphyrin IX 13-monomethyl ester; Divinylprotochlorophyllide; Divinyl chlorophyllide a; Divinylchlorophyll a; Zn-Bacteriochlorophyll a; L-Threonine O-3-phosphate; Fe2+; Fe3+; Heme A; Heme O; Cobalt-precorrin 5A; Cobalt-precorrin 5B; Cobalt-precorrin 7; 7(1)-Hydroxychlorophyllide a; Chlorophyllide b; Cobalt-factor III; Pheophorbide a; Red chlorophyll catabolite; Pyropheophorbide a; Primary fluorescent chlorophyll catabolite; 7(1)-Hydroxychlorophyll a; 3-Vinylbacteriochlorophyllide a; 3-Hydroxyethylbacteriochlorophyllide a; 3-Hydroxyethylchlorophyllide a; Bacteriochlorophyllide a; Bacteriochlorophyllide b; 8-Ethyl-12-methyl-3-vinylbacteriochlorophyllide d; Bacteriochlorophyllide d; Bacteriochlorophyllide c; Bacteriochlorophyll d; Bacteriochlorophyll c; Ferritin; 5-Oxo-delta-bilirubin; Geranylgeranyl bacteriochlorophyllide a; Fe-coproporphyrin III; 8,12-Diethyl-3-vinylbacteriochlorophyllide d; 12-Ethyl-8-propyl-3-vinylbacteriochlorophyllide d; 12-Ethyl-8-isobutyl-3-vinylbacteriochlorophyllide d; 8-Ethyl-12-methylbacteriochlorophyllide d; 8,12-Diethylbacteriochlorophyllide d; 12-Ethyl-8-propylbacteriochlorophyllide d; 12-Ethyl-8-isobutylbacteriochlorophyllide d; Geranylgeranyl bacteriochlorophyllide b; Nickel-sirohydrochlorin; Nickel-sirohydrochlorin a,c-diamide; 15,17(3)-Seco-F430-17(3)-acid; Bacteriochlorophyllide e; Biliverdin-IX-delta; Biliverdin-IX-beta; 5-Hydroxybenzimidazole; 12,18-Didecarboxysiroheme; Dihydro-heme d1; Heme d1; 5-Methoxybenzimidazole; 5-Methoxy-6-methylbenzimidazole

Name of this pathway: Porphyrin metabolism - Strongylocentrotus purpuratus (purple sea urchin)
KEGG pathway spu00860
Class: Metabolism > Metabolism of cofactors and vitamins

Porphyrins are a group of chemical compounds with the backbone ring structure consisting of four linked pyrrole units. Metal complexes of porphyrins, as well as those of corrinoids with the one-carbon shorter ring structure, play important biological roles. They include iron-containing heme, magnesium-containing chlorophyll, nickel-containing coenzyme F430 and cobalt-containing cobamide (such as vitamin B12 coenzyme) as shown in this map.

Modules complete in this genome
* Heme biosynthesis, animals and fungi, glycine => heme (M00868)

Related pathways
* Purine metabolism; Alanine, aspartate and glutamate metabolism; Glycine, serine and threonine metabolism; Riboflavin metabolism
